A KEGG organism pathway
Organism: Hyphobacterium sp. CCMP332 (Prokaryotes > Bacteria > Alphaproteobacteria > Hyphobacterium)
The steps and any description are KEGG's general ones. This genome's genes are matched to them by orthology.

[Reaction sequence 1]
(1) (S)-Malate <=> Pyruvate + CO2. (S)-Malate + NADP+ <=> Pyruvate + CO2 + NADPH + H+ (R00216, EC 1.1.1.40). Catalysed by malate dehydrogenase (oxaloacetate-decarboxylating)(NADP+): HXX25_04200, HXX25_11325.
(2) Pyruvate => Phosphoenolpyruvate. ATP + Pyruvate + Orthophosphate <=> AMP + Phosphoenolpyruvate + Diphosphate (R00206, EC 2.7.9.1). Catalysed by pyruvate, orthophosphate dikinase: HXX25_07845.

[Reaction sequence 2 (genes listed for only part of it)]
(1) CO2 + D-Ribulose 1,5-bisphosphate => 3-Phospho-D-glycerate. Reaction R00024. No gene is listed for this step.
(2) 3-Phospho-D-glycerate => 3-Phospho-D-glyceroyl phosphate. ATP + 3-Phospho-D-glycerate <=> ADP + 3-Phospho-D-glyceroyl phosphate (R01512, EC 2.7.2.3). Catalysed by phosphoglycerate kinase: HXX25_09765.
(3) 3-Phospho-D-glyceroyl phosphate => D-Glyceraldehyde 3-phosphate. D-Glyceraldehyde 3-phosphate + Orthophosphate + NAD+ <=> 3-Phospho-D-glyceroyl phosphate + NADH + H+ (R01061, EC 1.2.1.12). Catalysed by glyceraldehyde 3-phosphate dehydrogenase (phosphorylating): gap (HXX25_09770).
(4) D-Glyceraldehyde 3-phosphate <=> Glycerone phosphate (R01015, EC 5.3.1.1). Catalysed by triosephosphate isomerase (TIM): HXX25_04585.
(5) D-Glyceraldehyde 3-phosphate + Glycerone phosphate => D-Fructose 1,6-bisphosphate. D-Fructose 1,6-bisphosphate <=> Glycerone phosphate + D-Glyceraldehyde 3-phosphate (R01068, EC 4.1.2.13). Catalysed by fructose-bisphosphate aldolase, class I: HXX25_09760.
(6) D-Fructose 1,6-bisphosphate => D-Fructose 6-phosphate. D-Fructose 1,6-bisphosphate + H2O <=> D-Fructose 6-phosphate + Orthophosphate (R00762, EC 3.1.3.11). Catalysed by fructose-1,6-bisphosphatase II / sedoheptulose-1,7-bisphosphatase: glpX (HXX25_05010).
(7) D-Fructose 6-phosphate + D-Glyceraldehyde 3-phosphate <=> D-Erythrose 4-phosphate + D-Xylulose 5-phosphate (R01067, EC 2.2.1.1). Catalysed by transketolase: tkt (HXX25_00300).
(8) D-Erythrose 4-phosphate + Glycerone phosphate => Sedoheptulose 1,7-bisphosphate. Sedoheptulose 1,7-bisphosphate <=> Glycerone phosphate + D-Erythrose 4-phosphate (R01829, EC 4.1.2.13). Catalysed by fructose-bisphosphate aldolase, class I: HXX25_09760.
(9) From the product of step 7: D-Erythrose 4-phosphate + D-Fructose 6-phosphate => Sedoheptulose 7-phosphate + D-Glyceraldehyde 3-phosphate. Sedoheptulose 7-phosphate + D-Glyceraldehyde 3-phosphate <=> D-Erythrose 4-phosphate + D-Fructose 6-phosphate (R08575, EC 2.2.1.2). Catalysed by transaldolase: fsa (HXX25_00280).
(10) From the product of step 8: Sedoheptulose 1,7-bisphosphate => Sedoheptulose 7-phosphate. Sedoheptulose 1,7-bisphosphate + H2O <=> Sedoheptulose 7-phosphate + Orthophosphate (R01845, EC 3.1.3.11, 3.1.3.37). Catalysed by fructose-1,6-bisphosphatase II / sedoheptulose-1,7-bisphosphatase: glpX.
(11) Sedoheptulose 7-phosphate + D-Glyceraldehyde 3-phosphate <=> D-Ribose 5-phosphate + D-Xylulose 5-phosphate (R01641, EC 2.2.1.1). Catalysed by transketolase: tkt.
(12) D-Ribose 5-phosphate <=> D-Ribulose 5-phosphate (R01056, EC 5.3.1.6). Catalysed by ribose 5-phosphate isomerase A: rpiA (HXX25_07165).
(13) From the product of step 11: D-Xylulose 5-phosphate => D-Ribulose 5-phosphate. D-Ribulose 5-phosphate <=> D-Xylulose 5-phosphate (R01529, EC 5.1.3.1). Catalysed by ribulose-phosphate 3-epimerase: HXX25_12035.
(14) D-Ribulose 5-phosphate => D-Ribulose 1,5-bisphosphate. Reaction R01523. No gene is listed for this step.

[Further reactions]
  Oxaloacetate => (S)-Malate. (S)-Malate + NAD+ <=> Oxaloacetate + NADH + H+ (R00342, EC 1.1.1.37). Catalysed by malate dehydrogenase: mdh (HXX25_12710).
  Oxaloacetate => Phosphoenolpyruvate. ATP + Oxaloacetate <=> ADP + Phosphoenolpyruvate + CO2 (R00341, EC 4.1.1.49). Catalysed by phosphoenolpyruvate carboxykinase (ATP): HXX25_03360.

Name of this pathway: Carbon fixation in photosynthetic organisms - Hyphobacterium sp. CCMP332
KEGG pathway hyt00710
Class: Metabolism > Energy metabolism

[Modules complete in this genome]
  CAM (Crassulacean acid metabolism), light (M00169)
